Organism: Methylophaga nitratireducenticrescens. Proteins placed by automatic annotation (unreviewed entries).

Sub-pathway: glutathione from L-cysteine and L-glutamate
Step 2 of 2: glutathione synthase (EC 6.3.2.3). Genes: gshB (Q7A_606, I1XGD3)
  gamma-L-glutamyl-L-cysteine + glycine + ATP = glutathione + ADP + phosphate + H(+) [RHEA:13557]

Pathway: glutathione biosynthesis (sulfur metabolism) in Methylophaga nitratireducenticrescens.
